Pathway: Smith-Lemli-Opitz Syndrome pathway
Species: Sus scrofa
Database: Rat Genome Database Pathway Ontology annotations
Description: An autosomal recessive disorder due to altered cholesterol metabolism.
Identifier: PW:0001650
Synonyms: Rutledge lethal multiple congenital anomaly syndrome pathway; Smith-Opitz-Inborn syndrome pathway
Parent terms: is a inborn error of lipid metabolism pathway; is a inborn error of steroid metabolism pathway
Evidence codes: ISO sequence orthology

Genes annotated directly: ISO from SMPDB (22):
- LSS (lanosterol synthase)
- MSMO1 (methylsterol monooxygenase 1)
- HSD17B7 (hydroxysteroid 17-beta dehydrogenase 7)
- SC5D (sterol-C5-desaturase)
- SOAT1 (sterol O-acyltransferase 1)
- TM7SF2 (transmembrane 7 superfamily member 2)
- SQLE (squalene epoxidase)
- HMGCS1 (3-hydroxy-3-methylglutaryl-CoA synthase 1)
- FDPS (farnesyl diphosphate synthase)
- GGPS1 (geranylgeranyl diphosphate synthase 1)
- ACAT2 (acetyl-CoA acetyltransferase 2)
- PMVK (phosphomevalonate kinase)
- EBP (EBP cholestenol delta-isomerase)
- DHCR24 (24-dehydrocholesterol reductase)
- MVD (mevalonate diphosphate decarboxylase)
- FDFT1 (farnesyl-diphosphate farnesyltransferase 1)
- LOC100625049 (isopentenyl-diphosphate Delta-isomerase 1)
- HMGCR (3-hydroxy-3-methylglutaryl-CoA reductase)
- MVK (mevalonate kinase)
- NSDHL (NAD(P) dependent 3-beta-hydroxysteroid dehydrogenase NSDHL)
- LIPA (lipase A, lysosomal acid type)
- CYP51A1 (cytochrome P450 family 51 subfamily A member 1)
